A KEGG organism pathway
Organism: Clostridium perfringens ATCC 13124 (Prokaryotes > Bacteria > Clostridia > Clostridium)
Genes are placed on KEGG's reference pathway by orthology. The organism may not use every step.

Reaction sequence 1
(1) D-Fructose 6-phosphate + D-Glyceraldehyde 3-phosphate <=> D-Erythrose 4-phosphate + D-Xylulose 5-phosphate (R01067, EC 2.2.1.1). Catalysed by transketolase: CPF_0292, CPF_0293.
(2) D-Erythrose 4-phosphate + D-Fructose 6-phosphate <=> Sedoheptulose 7-phosphate + D-Glyceraldehyde 3-phosphate. Sedoheptulose 7-phosphate + D-Glyceraldehyde 3-phosphate <=> D-Erythrose 4-phosphate + D-Fructose 6-phosphate (R08575, EC 2.2.1.2). Catalysed by transaldolase: CPF_0684.
(3) Sedoheptulose 7-phosphate + D-Glyceraldehyde 3-phosphate <=> D-Ribose 5-phosphate + D-Xylulose 5-phosphate (R01641, EC 2.2.1.1). Catalysed by transketolase: CPF_0292, CPF_0293.
(4) D-Xylulose 5-phosphate <=> D-Ribulose 5-phosphate. D-Ribulose 5-phosphate <=> D-Xylulose 5-phosphate (R01529, EC 5.1.3.1). Catalysed by ribulose-phosphate 3-epimerase: rpe (CPF_1989).
(5) D-Ribulose 5-phosphate <=> D-Ribose 5-phosphate. D-Ribose 5-phosphate <=> D-Ribulose 5-phosphate (R01056, EC 5.3.1.6). Catalysed by ribose 5-phosphate isomerase B: rpiB (CPF_2463).

Reaction sequence 2 (genes listed for only part of it)
(1) beta-D-Glucose 6-phosphate => D-Glucono-1,5-lactone 6-phosphate. Reaction R02736 or R10907. No gene is listed for this step.
(2) D-Glucono-1,5-lactone 6-phosphate => 6-Phospho-D-gluconate. D-Glucono-1,5-lactone 6-phosphate + H2O <=> 6-Phospho-D-gluconate (R02035, EC 3.1.1.31). Catalysed by 6-phosphogluconolactonase: CPF_1232.
(3) 6-Phospho-D-gluconate => D-Ribulose 5-phosphate. Reaction R01528 or R10221. No gene is listed for this step.
(4) D-Ribulose 5-phosphate <=> D-Xylulose 5-phosphate. Reaction R01529 (rpe), as in step 4 of reaction sequence 1.
(5) From the product of step 3: D-Ribulose 5-phosphate <=> D-Ribose 5-phosphate. Reaction R01056 (rpiB), as in step 5 of reaction sequence 1.
(6) D-Ribose 5-phosphate + D-Xylulose 5-phosphate <=> Sedoheptulose 7-phosphate + D-Glyceraldehyde 3-phosphate. Reaction R01641 (CPF_0292, CPF_0293), as in step 3 of reaction sequence 1.
(7) Sedoheptulose 7-phosphate + D-Glyceraldehyde 3-phosphate <=> D-Erythrose 4-phosphate + D-Fructose 6-phosphate. Reaction R08575 (CPF_0684), as in step 2 of reaction sequence 1.
(8) D-Erythrose 4-phosphate + D-Xylulose 5-phosphate <=> D-Fructose 6-phosphate + D-Glyceraldehyde 3-phosphate. Reaction R01067 (CPF_0292, CPF_0293), as in step 1 of reaction sequence 1.
(9) D-Fructose 6-phosphate <=> alpha-D-Glucose 6-phosphate. alpha-D-Glucose 6-phosphate <=> D-Fructose 6-phosphate (R13199, EC 5.3.1.9). Catalysed by glucose-6-phosphate isomerase: pgi (CPF_2549).
(10) alpha-D-Glucose 6-phosphate <=> beta-D-Glucose 6-phosphate (R02739, EC 5.3.1.9). Catalysed by glucose-6-phosphate isomerase: pgi.

Reaction sequence 3 (genes listed for only part of it)
(1) D-Ribulose 5-phosphate + Formaldehyde <=> D-arabino-Hex-3-ulose 6-phosphate. Reaction R05338. No gene is listed for this step.
(2) D-arabino-Hex-3-ulose 6-phosphate <=> D-Fructose 6-phosphate. Reaction R05339. No gene is listed for this step.
(3) D-Fructose 6-phosphate => D-Fructose 1,6-bisphosphate. ATP + D-Fructose 6-phosphate <=> ADP + D-Fructose 1,6-bisphosphate (R00756, EC 2.7.1.11). Catalysed by 6-phosphofructokinase 1: pfkA (CPF_0350); ATP-dependent phosphofructokinase / diphosphate-dependent phosphofructokinase: CPF_1389, CPF_1718.
(4) D-Fructose 1,6-bisphosphate <=> D-Glyceraldehyde 3-phosphate. D-Fructose 1,6-bisphosphate <=> Glycerone phosphate + D-Glyceraldehyde 3-phosphate (R01068, EC 4.1.2.13). Catalysed by fructose-bisphosphate aldolase, class II: CPF_0081, fba (CPF_1557).

Further reactions
* 2-Dehydro-3-deoxy-6-phospho-D-gluconate <=> D-Glyceraldehyde 3-phosphate + Pyruvate (R05605, EC 4.1.2.14). Catalysed by 2-dehydro-3-deoxyphosphogluconate aldolase / (4S)-4-hydroxy-2-oxoglutarate aldolase: CPF_0397.
* D-Ribose 5-phosphate <=> 5-Phospho-alpha-D-ribose 1-diphosphate. ATP + D-Ribose 5-phosphate <=> AMP + 5-Phospho-alpha-D-ribose 1-diphosphate (R01049, EC 2.7.6.1). Catalysed by ribose-phosphate pyrophosphokinase: prs (CPF_1800), prsA (CPF_2812).
* 2-Dehydro-3-deoxy-D-gluconate => 2-Dehydro-3-deoxy-6-phospho-D-gluconate. ATP + 2-Dehydro-3-deoxy-D-gluconate <=> ADP + 2-Dehydro-3-deoxy-6-phospho-D-gluconate (R01541, EC 2.7.1.45). Catalysed by 2-dehydro-3-deoxygluconokinase: CPF_0398.
* D-Glyceraldehyde 3-phosphate => 3-Phospho-D-glycerate. D-Glyceraldehyde 3-phosphate + NADP+ + H2O <=> 3-Phospho-D-glycerate + NADPH + H+ (R01058, EC 1.2.1.9). Catalysed by glyceraldehyde-3-phosphate dehydrogenase (NADP+): gapN (CPF_2748).
* D-Fructose 6-phosphate <=> D-Fructose 1,6-bisphosphate. Diphosphate + D-Fructose 6-phosphate <=> Orthophosphate + D-Fructose 1,6-bisphosphate (R00764, EC 2.7.1.90). Catalysed by ATP-dependent phosphofructokinase / diphosphate-dependent phosphofructokinase: CPF_1389, CPF_1718.
* alpha-D-Glucose 6-phosphate <=> beta-D-Fructose 6-phosphate (R02740, EC 5.3.1.9). Catalysed by glucose-6-phosphate isomerase: pgi.
* D-Ribose <=> D-Ribose 5-phosphate. ATP + D-Ribose <=> ADP + D-Ribose 5-phosphate (R01051, EC 2.7.1.15). Catalysed by ribokinase: rbsK (CPF_1884).
* alpha-D-Ribose 1-phosphate <=> D-Ribose 5-phosphate (R01057, EC 5.4.2.2, 5.4.2.7). Catalysed by phosphoglucomutase: CPF_2127; phosphopentomutase: deoB (CPF_0376).
* 2-Deoxy-D-ribose 1-phosphate <=> 2-Deoxy-D-ribose 5-phosphate (R02749, EC 5.4.2.7). Catalysed by phosphopentomutase: deoB.
* 2-Deoxy-D-ribose 5-phosphate <=> D-Glyceraldehyde 3-phosphate. 2-Deoxy-D-ribose 5-phosphate <=> D-Glyceraldehyde 3-phosphate + Acetaldehyde (R01066, EC 4.1.2.4). Catalysed by deoxyribose-phosphate aldolase: deoC (CPF_2309).
* Deoxyribose <=> 2-Deoxy-D-ribose 5-phosphate. 2-Deoxy-D-ribose 5-phosphate + ADP <=> Deoxyribose + ATP (R02750, EC 2.7.1.15). Catalysed by ribokinase: rbsK.

Compounds on the reference map, across all species
Pyruvate; D-Glucose; D-Ribose 5-phosphate; D-Glyceraldehyde 3-phosphate; 5-Phospho-alpha-D-ribose 1-diphosphate; D-Ribose; D-Glucono-1,5-lactone; D-Ribulose 5-phosphate; 2-Dehydro-3-deoxy-D-gluconate; beta-D-Glucose; D-Xylulose 5-phosphate; D-Gluconic acid; D-Glycerate; D-Erythrose 4-phosphate; 6-Phospho-D-gluconate; D-Glyceraldehyde; alpha-D-Ribose 1-phosphate; 2-Phospho-D-glycerate; alpha-D-Glucose 6-phosphate; 2-Deoxy-D-ribose 1-phosphate; 2-Deoxy-D-ribose 5-phosphate; D-Ribose 1,5-bisphosphate; beta-D-Glucose 6-phosphate; 6-Phospho-2-dehydro-D-gluconate; D-Glucono-1,5-lactone 6-phosphate; Deoxyribose; 2-Amino-2-deoxy-D-gluconate; 2-Dehydro-3-deoxy-6-phospho-D-gluconate; beta-D-Fructose 6-phosphate; beta-D-Fructose 1,6-bisphosphate; Sedoheptulose 7-phosphate; D-arabino-Hex-3-ulose 6-phosphate; 2-Keto-D-gluconic acid

This pathway is Pentose phosphate pathway - Clostridium perfringens ATCC 13124.
KEGG pathway cpf00030
Class: Metabolism > Carbohydrate metabolism

The pentose phosphate pathway is a process of glucose turnover that produces NADPH as reducing equivalents and pentoses as essential parts of nucleotides. There are two different phases in the pathway. One is irreversible oxidative phase in which glucose-6P is converted to ribulose-5P by oxidative decarboxylation, and NADPH is generated. The other is reversible non-oxidative phase in which phosphorylated sugars are interconverted to generate xylulose-5P, ribulose-5P, and ribose-5P. Phosphoribosyl pyrophosphate (PRPP) formed from ribose-5P is an activated compound used in the biosynthesis of histidine and purine/pyrimidine nucleotides. This pathway map also shows the Entner-Doudoroff pathway where 6-P-gluconate is dehydrated and then cleaved into pyruvate and glyceraldehyde-3P.

Modules complete in this genome
* PRPP biosynthesis, ribose-5P => PRPP (M00005)
* Pentose phosphate pathway, non-oxidative phase, fructose-6P => ribose-5P (M00007)
